Gut microbiome atlas model msp_0495: beta-Alanine metabolism
Organism: unclassified Prevotellaceae (metagenomic species pangenome msp_0495)
3 reactions.
The model file names no subsystems; reactions are grouped by the subsystem or pathway that their identifiers have in BiGG, VMH, KEGG or MetaCyc, so a group may be only a fragment of its pathway.

1. L-Aspartate 1-carboxy-lyase (rxn00346), EC 4.1.1.11, 4.1.1.15
   L-Aspartate + H+ -> CO2 + beta-Alanine  (cytosol)

2. (R)-Pantoate:beta-alanine ligase (AMP-forming) (rxn01791), EC 6.3.2.1
   ATP + beta-Alanine + Pantoate -> PPi + AMP + PAN  (cytosol)

3. Propanoyl-CoA:(acceptor) 2,3-oxidoreductase (rxn00673), EC 1.3.99.3
   Acrylyl-CoA + FADH2 -> FAD + Propionyl-CoA  (cytosol)